Path2Models BMID000000140790: Lysine degradation
Organism: Brucella suis biovar 1 (strain 1330)
9 reactions and 18 genes.
The model assigns no subsystems; reactions are grouped by the KEGG pathway of their KEGG reaction, so a group may be only a fragment of its pathway. Arrows are two-way because the pipeline did not curate directions.

1. (S)-3-Hydroxybutanoyl-CoA hydro-lyase (MNXR1863_i), EC 4.2.1.-, 4.2.1.116, 4.2.1.17, 4.2.1.55
   H2O + crotonoyl-CoA(4-) ⇌ (S)-3-hydroxybutanoyl-CoA(4-)  (intracellular)
   Genes: BR_RS10060 or BR_RS13750

2. (S)-3-Hydroxybutanoyl-CoA:NAD+ oxidoreductase (MNXR2899_i), EC 1.1.1.157, 1.1.1.211, 1.1.1.35
   H(+) + NADH(2-) + acetoacetyl-CoA(4-) ⇌ (S)-3-hydroxybutanoyl-CoA(4-) + NAD(+)  (intracellular)
   Genes: BR_RS13750 or BR_RS09060 or BR_RS11090 or BR_RS15130

3. 4-Trimethylammoniobutanal:NAD+ 1-oxidoreductase (MNXR6959_i), EC 1.2.1.3, 1.2.1.47
   H2O + NAD(+) + 4-trimethylammoniobutanal ⇌ 2 H(+) + NADH(2-) + 4-(trimethylammonio)butanoate  (intracellular)
   Genes: adh or BR_RS00965 or BR_RS13190 or amaB or BR_RS14800

4. Butanoyl-CoA:(acceptor) 2,3-oxidoreductase (MNXR410_i), EC 1.3.1.44, 1.3.8.1, 1.3.99.2
   H(+) + NADH(2-) + crotonoyl-CoA(4-) ⇌ butanoyl-CoA + NAD(+)  (intracellular)
   Genes: BR_RS01905

5. Acetyl-CoA:acetyl-CoA C-acetyltransferase (MNXR341_i), EC 2.3.1.16, 2.3.1.9
   CoA + acetoacetyl-CoA(4-) ⇌ 2 acetyl-CoA(4-)  (intracellular)
   Genes: BR_RS08160 or BR_RS12150 or BR_RS13755

6. D-Lysine:2-oxocarboxylate aminotransferase (MNXR15177_i), EC 2.6.1.21
   a 2-oxocarboxylate + D-lysinium(1+) ⇌ a D-amino acid + 6-amino-2-oxohexanoic acid zwitterion  (intracellular)
   Genes: BR_RS14415

7. 2-Oxoadipate:lipoamde 2-oxidoreductase(decarboxylating and acceptor-succinylating) (MNXR48472_i), EC 1.2.4.2
   2 H(+) + 2-oxoadipate(2-) + Enzyme N6-(lipoyl)lysine ⇌ CO(2) + [Dihydrolipoyllysine-residue succinyltransferase] S-glutaryldihydrolipoyllysine  (intracellular)
   Genes: BR_RS08860

8. Glutaryl-CoA:dihydrolipoamide S-succinyltransferase (MNXR15077_i), EC 2.3.1.61
   dihydrolipoylprotein + glutaryl-CoA(5-) ⇌ CoA + [Dihydrolipoyllysine-residue succinyltransferase] S-glutaryldihydrolipoyllysine  (intracellular)
   Genes: odhB

9. Glutaryl-CoA:(acceptor) 2,3-oxidoreductase (decarboxylating) (MNXR58248_i), EC 1.3.8.6, 1.3.99.7
   CO(2) + crotonoyl-CoA(4-) + a reduced electron-transfer flavoprotein ⇌ Electron-transferring flavoprotein + glutaryl-CoA(5-)  (intracellular)
   Genes: BR_RS05040